Root elongation

Organism: Jatropha curcas
Source: Plant Reactome R-JCU-9675508

Inferred computationally, by protein orthology, from the curated rice pathway; names of forms and residue numbers follow that pathway's proteins.

Parent pathway: Root structure development

Steps (the source gives no order):

Step 1. Expression of MPK3
Outputs: JcCB0683911.10
Location: nucleoplasm

Step 2. Expression of MPK6
Outputs: JcCB0683911.10
Location: nucleoplasm
Activated by: IAA
Where:
  IAA = indole-3-acetic acid

Members (1): JcCB0683911.10